Organism: Durio zibethinus
Source: MapMan bin assignment (PLAZA 5.0)

Genes assigned to this bin (1):
- Duzib128G1326

MapMan bin: RNA processing > organelle machinery > pre-mRNA splicing > mitochondrial RNA splicing > group-II intron splicing > splicing factor (mPTH)
Identifier: 16.11.4.2.1.9
Parent bin: RNA processing > organelle machinery > pre-mRNA splicing > mitochondrial RNA splicing > group-II intron splicing
